Pathway: Taurine and hypotaurine metabolism - Massilia antarctica
KEGG pathway manc00430
Organism: Massilia antarctica (Prokaryotes > Bacteria > Betaproteobacteria > Massilia)
The steps and any description are KEGG's general ones. This genome's genes are matched to them by orthology.
Class: Metabolism > Metabolism of other amino acids

Reactions
  Acetyl phosphate <=> Acetate. ATP + Acetate <=> ADP + Acetyl phosphate (R00315, EC 2.7.2.1). Catalysed by acetate kinase: IV454_19310.
  L-Glutamate => 2-Oxoglutarate. L-Glutamate + NAD+ + H2O <=> 2-Oxoglutarate + Ammonia + NADH + H+ (R00243, EC 1.4.1.2). Catalysed by glutamate dehydrogenase: IV454_05685.
  Taurine => 5-L-Glutamyl-taurine. (5-L-Glutamyl)-peptide + Taurine <=> Peptide + 5-L-Glutamyl-taurine (R01687, EC 2.3.2.2). Catalysed by gamma-glutamyltranspeptidase / glutathione hydrolase: ggt (IV454_13825), ggt (IV454_16800).
  L-Alanine <=> Pyruvate. L-Alanine + NAD+ + H2O <=> Pyruvate + Ammonia + NADH + H+ (R00396, EC 1.4.1.1). Catalysed by alanine dehydrogenase: ald (IV454_08065).
